Ribosome - Phocaeicola dorei HS1_L_1_B_010
KEGG pathway bdo03010
Organism: Phocaeicola dorei HS1_L_1_B_010 (Prokaryotes > Bacteria > Bacteroidota > Phocaeicola)
Derived from the reference map by orthology, which does not show that the pathway is active here.
Class: Genetic Information Processing > Translation

Genes:
EL88_02965: 16S ribosomal RNA [K01977]
EL88_10715: 16S ribosomal RNA [K01977]
EL88_12190: 16S ribosomal RNA [K01977]
EL88_17255: 16S ribosomal RNA [K01977]
EL88_19725: 16S ribosomal RNA [K01977]
EL88_20260: 16S ribosomal RNA [K01977]
EL88_21660: 16S ribosomal RNA [K01977]
EL88_02980: 23S ribosomal RNA [K01980]
EL88_10700: 23S ribosomal RNA [K01980]
EL88_12175: 23S ribosomal RNA [K01980]
EL88_17240: 23S ribosomal RNA [K01980]
EL88_19710: 23S ribosomal RNA [K01980]
EL88_20245: 23S ribosomal RNA [K01980]
EL88_21645: 23S ribosomal RNA [K01980]
EL88_02985: 5S ribosomal RNA [K01985]
EL88_10695: 5S ribosomal RNA [K01985]
EL88_12170: 5S ribosomal RNA [K01985]
EL88_17235: 5S ribosomal RNA [K01985]
EL88_19705: 5S ribosomal RNA [K01985]
EL88_20240: 5S ribosomal RNA [K01985]
EL88_21640: 5S ribosomal RNA [K01985]
EL88_05885: 30S ribosomal protein S1 [K02945]
EL88_20130: 30S ribosomal protein S2 [K02967]
EL88_23260: 30S ribosomal protein S3 [K02982]
EL88_23165: 30S ribosomal protein S4 [K02986]
EL88_23205: 30S ribosomal protein S5 [K02988]
EL88_15900: 30S ribosomal protein S6 [K02990]
EL88_23305: 30S ribosomal protein S7 [K02992]
EL88_23220: 30S ribosomal protein S8 [K02994]
EL88_20135: 30S ribosomal protein S9 [K02996]
EL88_23295: 30S ribosomal protein S10 [K02946]
EL88_23170: 30S ribosomal protein S11 [K02948]
EL88_23310: 30S ribosomal protein S12 [K02950]
EL88_23175: 30S ribosomal protein S13 [K02952]
EL88_23225: 30S ribosomal protein S14 [K02954]
EL88_23975: 30S ribosomal protein S15 [K02956]
rpsP (EL88_07105): 30S ribosomal protein S16 [K02959]
EL88_23245: 30S ribosomal protein S17 [K02961]
EL88_15895: 30S ribosomal protein S18 [K02963]
EL88_23270: 30S ribosomal protein S19 [K02965]
EL88_01765: 30S ribosomal protein S20 [K02968]
EL88_23400: 30S ribosomal protein S21 [K02970]
EL88_23340: 50S ribosomal protein L1 [K02863]
rplB (EL88_23275): 50S ribosomal protein L2 [K02886]
EL88_23290: 50S ribosomal protein L3 [K02906]
EL88_23285: 50S ribosomal protein L4 [K02926]
EL88_23230: 50S ribosomal protein L5 [K02931]
EL88_23215: 50S ribosomal protein L6 [K02933]
EL88_15890: 50S ribosomal protein L9 [K02939]
EL88_23335: 50S ribosomal protein L10 [K02864]
EL88_23345: 50S ribosomal protein L11 [K02867]
EL88_23330: 50S ribosomal protein L7/L12 [K02935]
EL88_20140: 50S ribosomal protein L13 [K02871]
EL88_23240: 50S ribosomal protein L14 [K02874]
EL88_23195: 50S ribosomal protein L15 [K02876]
EL88_23255: 50S ribosomal protein L16 [K02878]
EL88_23155: 50S ribosomal protein L17 [K02879]
EL88_23210: 50S ribosomal protein L18 [K02881]
EL88_16830: 50S ribosomal protein L19 [K02884]
EL88_15175: 50S ribosomal protein L20 [K02887]
EL88_11120: 50S ribosomal protein L21 [K02888]
EL88_23265: 50S ribosomal protein L22 [K02890]
EL88_23280: 50S ribosomal protein L23 [K02892]
EL88_23235: 50S ribosomal protein L24 [K02895]
EL88_12100: 50S ribosomal protein L25 [K02897]
EL88_11125: 50S ribosomal protein L27 [K02899]
EL88_09725: 50S ribosomal protein L28 [K02902]
EL88_23250: 50S ribosomal protein L29 [K02904]
EL88_23200: 50S ribosomal protein L30 [K02907]
EL88_19940: 50S ribosomal protein L31 [K02909]
EL88_21625: 50S ribosomal protein L32 [K02911]
EL88_09730: 50S ribosomal protein L33 [K02913]
EL88_22025: 50S ribosomal protein L34 [K02914]
EL88_15180: 50S ribosomal protein L35 [K02916]
